Pathway: Tryptophan metabolism - Deferribacter desulfuricans
KEGG pathway ddf00380
Organism: Deferribacter desulfuricans (Prokaryotes > Bacteria > Deferribacterota > Deferribacter)
The steps and any description are KEGG's general ones. This genome's genes are matched to them by orthology.
Class: Metabolism > Amino acid metabolism

## Reactions
* 2-Oxoadipate => Glutaryl-CoA. 2-Oxoadipate + CoA + NAD+ <=> Glutaryl-CoA + CO2 + NADH + H+ (R01933, EC 1.2.1.-). Catalysed by dihydrolipoyl dehydrogenase: DEFDS_1513.
* Acetoacetyl-CoA => Acetyl-CoA. 2 Acetyl-CoA <=> CoA + Acetoacetyl-CoA (R00238, EC 2.3.1.9). Catalysed by acetyl-CoA C-acetyltransferase: DEFDS_1929, DEFDS_1837.
